# Aldo-keto reductase family 1 member C3 (Aldo-keto reductase family 1 member C18, Akr1c18, UniProt Q8K023)

Organism: Mus musculus
EC: 1.1.-.-; 1.1.1.149

## Reactions catalysed
Prostaglandin D2 + NADPH => 11-Epi-PGF2a + NADP

## Function
Catalyzes the conversion of progesterone into 20-alpha-dihydroprogesterone (20 alpha-OHP).